One subsystem of Aliivibrio_sp__A37_bc81__testmultiplegenomes_RAST_fbamodel_SEED_model (TheMEMOLab/SalmonMicrobialGenomeAtlas_SMGA), a genome-scale metabolic model of Aliivibrio sp.: 12 reactions and 10 genes.
The model file names no subsystems; reactions are grouped by the subsystem or pathway that their identifiers have in BiGG, VMH, KEGG or MetaCyc, so a group may be only a fragment of its pathway.

1. 1-Deoxy-D-xylulose-5-phosphate isomeroreductase, EC 1.1.1.267
   NADP + 2-C-methyl-D-erythritol4-phosphate ⇌ NADPH + H+ + 1-deoxy-D-xylulose5-phosphate  (cytosol_0)
   Genes: Aliivibrio_sp._A37_bc81__testmultiplegenomes.RAST.CDS.1465

2. Mevalonate NADP plus oxidoreductase CoA acylating, EC 1.1.1.34
   2 NADPH + 2 H+ + HMG-CoA → 2 NADP + CoA + Mevalonic acid  (cytosol_0)
   Genes: Aliivibrio_sp._A37_bc81__testmultiplegenomes.RAST.CDS.2722

3. 1-hydroxy-2-methyl-2-(E)-butenyl 4-diphosphate reductase (dmpp), EC 1.17.1.2
   NADH + H+ + 1-Hydroxy-2-methyl-2-butenyl 4-diphosphate → H2O + NAD + DMAPP  (cytosol_0)
   Genes: Aliivibrio_sp._A37_bc81__testmultiplegenomes.RAST.CDS.2538

4. Isopentenyl-diphosphate delta3-delta2-isomerase, EC 5.3.3.2
   Isopentenyldiphosphate ⇌ DMAPP  (cytosol_0)
   Genes: Aliivibrio_sp._A37_bc81__testmultiplegenomes.RAST.CDS.3073 or Aliivibrio_sp._A37_bc81__testmultiplegenomes.RAST.CDS.2457

5. Dimethylallyl-diphosphate:isopentenyl-diphosphate, EC 2.5.1.1
   Isopentenyldiphosphate + DMAPP → PPi + H+ + Geranyldiphosphate  (cytosol_0)
   Genes: Aliivibrio_sp._A37_bc81__testmultiplegenomes.RAST.CDS.92

6. Geranyl-diphosphate:isopentenyl-diphosphate geranyltrans-transferase, EC 2.5.1.10
   Isopentenyldiphosphate + Geranyldiphosphate → PPi + H+ + Farnesyldiphosphate  (cytosol_0)
   Genes: Aliivibrio_sp._A37_bc81__testmultiplegenomes.RAST.CDS.92

7. 2E 6E farnesyl diphosphate isopentenyl diphosphate farnesyltranstransferase adding 5 isopentenyl units, EC 2.5.1.90
   5 Isopentenyldiphosphate + Farnesyldiphosphate → 5 PPi + 5 H+ + Farnesylfarnesylgeraniol  (cytosol_0)
   Genes: Aliivibrio_sp._A37_bc81__testmultiplegenomes.RAST.CDS.2326

8. CTP: 2-C-Methyl-D-erythritol 4-phosphate cytidylyltransferase, EC 2.7.7.60
   CTP + 2-C-methyl-D-erythritol4-phosphate → PPi + 4--cytidine5-diphospho-2-C-methyl-D-erythritol  (cytosol_0)
   Genes: Aliivibrio_sp._A37_bc81__testmultiplegenomes.RAST.CDS.1554

9. ATP 4 Cytidine 5 diphospho 2 C methyl D erythritol 2 phosphotransferase, EC 2.7.1.148
   ATP + 4--cytidine5-diphospho-2-C-methyl-D-erythritol → ADP + H+ + 2-phospho-4--cytidine5-diphospho-2-C-methyl-D-erythritol  (cytosol_0)
   Genes: Aliivibrio_sp._A37_bc81__testmultiplegenomes.RAST.CDS.149

10. 2 Phospho 4 cytidine 5 diphospho 2 C methyl D erythritol CMP lyase cyclizing, EC 4.6.1.12
   2-phospho-4--cytidine5-diphospho-2-C-methyl-D-erythritol ⇌ CMP + 2-C-methyl-D-erythritol2-4-cyclodiphosphate  (cytosol_0)
   Genes: Aliivibrio_sp._A37_bc81__testmultiplegenomes.RAST.CDS.1553

11. isopentenyl-diphosphate:NAD(P)+ oxidoreductase, EC 1.17.1.2
   NADPH + H+ + 1-Hydroxy-2-methyl-2-butenyl 4-diphosphate → H2O + NADP + Isopentenyldiphosphate  (cytosol_0)
   Genes: Aliivibrio_sp._A37_bc81__testmultiplegenomes.RAST.CDS.2538

12. 2E 6E farnesyl diphosphate isopentenyl diphosphate cistransferase adding 8 isopentenyl units, EC 2.5.1.31
   trans,trans,cis-Geranylgeranyl diphosphate + 7 Isopentenyldiphosphate → 7 PPi + Bactoprenyl diphosphate + 7 H+  (cytosol_0)
   Genes: unknown gene

Subsystem: Terpenoid backbone biosynthesis